One subsystem of Path2Models BMID000000140482, a genome-scale metabolic model of Rickettsia slovaca (strain 13-B): 14 reactions and 12 genes.
The model assigns no subsystems; reactions are grouped by the KEGG pathway of their KEGG reaction, so a group may be only a fragment of its pathway. Arrows are two-way because the pipeline did not curate directions.

1. ATP:L-aspartate 4-phosphotransferase, EC 2.7.2.4
   ATP + L-aspartate(1-) <=> 4-phosphonato-L-aspartic acid(2-) + ADP  (intracellular)
   Genes: RSL_RS05965 [Rsl_1335] or MetaCyc_GJCO_1130_MONOMER
   KEGG R00480

2. L-Aspartate-4-semialdehyde:NADP+ oxidoreductase (phosphorylating), EC 1.2.1.11
   H(+) + 4-phosphonato-L-aspartic acid(2-) + NADPH <=> L-aspartate 4-semialdehyde + NADP(+) + phosphate  (intracellular)
   Genes: asd [Rsl_503] or MetaCyc_GJCO_428_MONOMER
   KEGG R02291

3. L-homoserine:NADP+ oxidoreductase, EC 1.1.1.3
   H(+) + L-aspartate 4-semialdehyde + NADPH <=> L-homoserine zwitterion + NADP(+)  (intracellular)
   Genes: MetaCyc_GJCO_1130_MONOMER
   KEGG R01775

4. L-threonine ammonia-lyase (2-oxobutanoate-forming), EC 4.3.1.19
   NH4(+) + 2-oxobutanoate <=> L-threonine zwitterion  (intracellular)
   Genes: RSL_RS03220 [Rsl_732] or MetaCyc_GJCO_628_MONOMER
   KEGG R00996

5. L-threonine:NAD+ oxidoreductase, EC 1.1.1.103
   2 H(+) + NADH(2-) + L-2-amino-3-oxobutanoate <=> L-threonine zwitterion + NAD(+)  (intracellular)
   KEGG R01465

6. dihydrolipoylprotein:NAD+ oxidoreductase, EC 1.8.1.4
   H(+) + NADH(2-) + lipoylprotein <=> dihydrolipoylprotein + NAD(+)  (intracellular)
   Genes: lpdA [Rsl_1414] or lpdA [Rsl_888]
   KEGG R03815

7. S-aminomethyldihydrolipoylprotein:(6S)-tetrahydrofolate aminomethyltransferase (ammonia-forming), EC 2.1.2.10
   NH4(+) + dihydrolipoylprotein + (6R)-5,10-methylenetetrahydrofolate <=> (6S)-5,6,7,8-tetrahydrofolate + S(8)-aminomethyldihydrolipoylprotein  (intracellular)
   Genes: glyA [Rsl_1320]
   KEGG R04125

8. 5,10-Methylenetetrahydrofolate:glycine hydroxymethyltransferase, EC 2.1.2.1
   (6R)-5,10-methylenetetrahydrofolate + H2O + glycine <=> L-serine + (6S)-5,6,7,8-tetrahydrofolate  (intracellular)
   Genes: glyA [Rsl_1320] or MetaCyc_GJCO_1115_MONOMER
   KEGG R00945

9. L-serine ammonia-lyase, EC 4.2.1.13, 4.3.1.15, 4.3.1.17, 4.3.1.19
   NH4(+) + pyruvate <=> L-serine  (intracellular)
   Genes: RSL_RS03220 [Rsl_732]
   KEGG R00220

10. CDP-diacylglycerol:L-serine 3-phosphatidyltransferase, EC 2.7.8.8
   H(+) + CMP + 3-sn-phosphatidyl-L-serine <=> a CDP-diacylglycerol + L-serine  (intracellular)
   Genes: pssA [Rsl_387] or MetaCyc_GJCO_327_MONOMER
   KEGG R01800

11. L-Serine:glyoxylate aminotransferase, EC 2.6.1.45
   L-serine + glyoxylate <=> glycine + 3-hydroxypyruvate  (intracellular)
   Genes: glyA [Rsl_1320]
   KEGG R00588

12. succinyl-CoA:glycine C-succinyltransferase (decarboxylating), EC 2.3.1.37
   H(+) + glycine + succinyl-CoA(5-) <=> CoA + CO(2) + 5-aminolevulinate  (intracellular)
   Genes: hemA [Rsl_1486]
   KEGG R00830

13. 2-Phospho-D-glycerate 2,3-phosphomutase, EC 5.4.2.1, 5.4.2.4
   3-phospho-D-glycerate <=> 2-phospho-D-glycerate  (intracellular)
   KEGG R01518

14. aminoacetone:oxygen oxidoreductase(deaminating), EC 1.4.3.21, 1.4.3.4
   NH4(+) + hydrogen peroxide + methylglyoxal <=> ammonioacetone + H2O + dioxygen  (intracellular)
   KEGG R02529

Genes: RSL_RS05965, MetaCyc_GJCO_1130_MONOMER, glyA, MetaCyc_GJCO_1115_MONOMER, RSL_RS03220, MetaCyc_GJCO_628_MONOMER, asd, MetaCyc_GJCO_428_MONOMER, hemA, lpdA, pssA, MetaCyc_GJCO_327_MONOMER

Subsystem: Glycine, serine and threonine metabolism